Steroid hormone biosynthesis in Aspergillus oryzae
Subsystem of panAsp_v2_187_50_1385 (panAsp-GEM), a genome-scale metabolic model of Aspergillus oryzae. It holds 18 reactions and 7 genes.

1. OtherAsp_R04764, EC 2.1.1.6
   S-adenosyl-L-methionine + 2-Hydroxyestradiol => S-adenosyl-L-homocysteine + 2-Methoxy-17beta-estradiol  (cytoplasm)
   Genes: cluster_15467
   Note: Added from OtherAsp via addRxnsAndMets()

2. 20alpha-Hydroxy-4-pregnen-3-one:NAD+ 20-oxidoreductase, EC 1.1.1.149
   NAD(+) + 20alpha-Hydroxy-4-pregnen-3-one <=> hydrogen + NADH + Progesterone  (cytoplasm)
   Genes: cluster_7161
   Note: Added from OtherAsp via addRxnsAndMets()

3. 20alpha-Hydroxy-4-pregnen-3-one:NADP+ 20-oxidoreductase, EC 1.1.1.149
   NADP(+) + 20alpha-Hydroxy-4-pregnen-3-one <=> hydrogen + NADPH + Progesterone  (cytoplasm)
   Genes: cluster_7161
   Note: Added from OtherAsp via addRxnsAndMets()

4. OtherAsp_R02354, EC 1.14.14.1
   hydrogen + NADH + oxygen + Estrone => H2O + NAD(+) + 2-Hydroxyestrone  (cytoplasm)
   Genes: cluster_3529
   Note: Added from OtherAsp via addRxnsAndMets()

5. S-adenosyl-L-methionine:2-Hydroxyestrone O-methyltransferase, EC 2.1.1.6
   S-adenosyl-L-methionine + 2-Hydroxyestrone => S-adenosyl-L-homocysteine + 2-Methoxyestrone  (cytoplasm)
   Genes: cluster_15467
   Note: Added from OtherAsp via addRxnsAndMets()

6. OtherAsp_R02355, EC 1.14.14.1
   hydrogen + NADPH + oxygen + Estrone => H2O + NADP(+) + 2-Hydroxyestrone  (cytoplasm)
   Genes: cluster_3529
   Note: Added from OtherAsp via addRxnsAndMets()

7. OtherAsp_R02356, EC 1.14.14.-, 1.14.14.1
   hydrogen + NADPH + oxygen + Estrone <=> H2O + NADP(+) + 16alpha-Hydroxyestrone  (cytoplasm)
   Genes: cluster_6747 or cluster_7477 or cluster_7828 or cluster_8314
   Note: Added from OtherAsp via addRxnsAndMets()

8. OtherAsp_R03089, EC 1.14.14.1
   hydrogen + NADPH + oxygen + Estradiol-17beta <=> H2O + NADP(+) + Estriol  (cytoplasm)
   Genes: cluster_3529
   Note: Added from OtherAsp via addRxnsAndMets()

9. 17alpha,20alpha-Dihydroxypregn-4-en-3-one:NADP+ 20-oxidoreductase, EC 1.1.1.149
   hydrogen + NADPH + 17alpha-Hydroxyprogesterone => NADP(+) + 17alpha,20alpha-Dihydroxypregn-4-en-3-one  (cytoplasm)
   Genes: cluster_7161
   Note: Added from OtherAsp via addRxnsAndMets()

10. OtherAsp_R03408, EC 1.14.14.-, 1.14.14.1
   hydrogen + NADPH + oxygen + Dehydroepiandrosterone => H2O + NADP(+) + 16alpha-Hydroxydehydroepiandrosterone  (cytoplasm)
   Genes: cluster_3529 or cluster_6747 or cluster_7477 or cluster_7828 or cluster_8314
   Note: Added from OtherAsp via addRxnsAndMets()

11. 5alpha-pregnan-20alpha-ol-3-one:NADP+ 20-oxidoreductase, EC 1.1.1.149
   hydrogen + NADPH + 5alpha-Pregnane-3,20-dione => NADP(+) + 5alpha-Pregnan-20alpha-ol-3-one  (cytoplasm)
   Genes: cluster_7161
   Note: Added from OtherAsp via addRxnsAndMets()

12. 5alpha-pregnane-3alpha,20alpha-diol:NADP+ 20-oxidoreductase, EC 1.1.1.149
   hydrogen + NADPH + Allopregnanolone => NADP(+) + 5alpha-Pregnane-3alpha,20alpha-diol  (cytoplasm)
   Genes: cluster_7161
   Note: Added from OtherAsp via addRxnsAndMets()

13. progesterone,NADPH-hemoprotein reductase:oxygen oxidoreductase (17alpha-hydroxylating), EC 1.14.14.19
   oxygen + Progesterone + [Reduced NADPH---hemoprotein reductase] <=> H2O + 17alpha-Hydroxyprogesterone + [Oxidized NADPH---hemoprotein reductase]  (cytoplasm)
   Genes: cluster_3529
   Note: Added from OtherAsp via addRxnsAndMets()

14. 17alpha-hydroxyprogesterone,NADPH---hemoprotein reductase:oxygen oxidoreductase (17alpha-hydroxylating, acetate-releasing), EC 1.14.14.32
   oxygen + 17alpha-Hydroxyprogesterone + [Reduced NADPH---hemoprotein reductase] => acetate + H2O + Androstenedione + [Oxidized NADPH---hemoprotein reductase]  (cytoplasm)
   Genes: cluster_3529
   Note: Added from OtherAsp via addRxnsAndMets()

15. 17alpha-Hydroxypregnenolone,NADPH---hemoprotein reductase:oxygen oxidoreductase (17alpha-hydroxylating, acetate-releasing), EC 1.14.14.32
   oxygen + [Reduced NADPH---hemoprotein reductase] + 17alpha-Hydroxypregnenolone <=> acetate + H2O + Dehydroepiandrosterone + [Oxidized NADPH---hemoprotein reductase]  (cytoplasm)
   Genes: cluster_3529
   Note: Added from OtherAsp via addRxnsAndMets()

16. pregnenolone,NADPH-hemoprotein reductase:oxygen oxidoreductase (17alpha-hydroxylating), EC 1.14.14.19
   oxygen + Pregnenolone + [Reduced NADPH---hemoprotein reductase] <=> H2O + [Oxidized NADPH---hemoprotein reductase] + 17alpha-Hydroxypregnenolone  (cytoplasm)
   Genes: cluster_3529
   Note: Added from OtherAsp via addRxnsAndMets()

17. 11beta-hydroxyprogesterone,NADPH-hemoprotein reductase:oxygen oxidoreductase (17alpha-hydroxylating), EC 1.14.14.19
   H2O + [Oxidized NADPH---hemoprotein reductase] + 21-Deoxycortisol => oxygen + [Reduced NADPH---hemoprotein reductase] + 11beta-Hydroxyprogesterone  (cytoplasm)
   Genes: cluster_3529
   Note: Added from OtherAsp via addRxnsAndMets()

18. 20alpha-hydroxycholesterol,NADPH-hemoprotein reductase:oxygen oxidoreductase (17alpha-hydroxylating), EC 1.14.14.19
   oxygen + [Reduced NADPH---hemoprotein reductase] + 20alpha-Hydroxycholesterol => H2O + [Oxidized NADPH---hemoprotein reductase] + 17alpha,20alpha-Dihydroxycholesterol  (cytoplasm)
   Genes: cluster_3529
   Note: Added from OtherAsp via addRxnsAndMets()

Genes: cluster_7161, cluster_3529, cluster_6747, cluster_7477, cluster_7828, cluster_8314, cluster_15467